Amino acid metabolism > biosynthesis > shikimate family > shikimate pathway > 3-deoxy-D-arabino-heptulosonate 7-phosphate (DAHP) synthase
Triticum turgidum, MapMan bin assignment (PLAZA 5.0)

Identifier: 4.1.5.1.1
Parent bin: Amino acid metabolism > biosynthesis > shikimate family > shikimate pathway

Genes assigned to this bin (4):
TRITD1Bv1G133060, TRITD2Av1G051620, TRITD1Av1G139180, TRITD2Bv1G063310
